A KEGG organism pathway
Organism: Hyaena hyaena (striped hyena) (Eukaryotes > Animals > Mammals > Carnivora)
The steps and any description are KEGG's general ones. This genome's genes are matched to them by orthology.

Interactions and regulation (reference wiring, genes placed by orthology)
Key: -> activation, -| inhibition, => induced expression, =| repressed expression, --- binding, -+- dissociation, ..> indirect effect, -/- lost interaction, ... state change.
TLR4/TLR2 -> MYD88
TLR4/TLR2 -> NOS2 (indirect effect)
MYD88 -> IRAK1/IRAK4
IRAK1/IRAK4 -> TRAF6
TRAF6 -> the complex of TAB1/TAB2 + MAP3K7
the complex of TAB1/TAB2 + MAP3K7 -> NFKBIB/NFKBIA (phosphorylation, indirect effect)
NFKBIB/NFKBIA -+- NFKB1/RELA
NFKB1/RELA => IL1A; IL1B; IL12A/IL12B; TNF
NOS2 -> Nitric oxide
IL4 -| NOS2 (indirect effect)
IL10 -| NOS2 (indirect effect)
120223290 [C3]/120223291 [C3]/120226861 [C3] --- 120230486 [CR1]
120230486 [CR1] -> PTGS2 (indirect effect)
PTGS2 -> Prostaglandin E2
120223290 [C3]/120223291 [C3]/120226861 [C3] --- ITGAM/ITGB2
ITGAM/ITGB2 -> PTGS2 (indirect effect)
TGFB1/TGFB2/TGFB3 -| NOS2 (indirect effect)
FCGR1A/FCGR3A -> MAPK14 group (MAPK14, MAPK13, MAPK12, MAPK11); PTGS2 (indirect effect)
MAPK14 group => NOS2; IL12A/IL12B
EEF1A2 group (EEF1A2, EEF1A1, 120223823 [EEF1A], 120224141 [EEF1A], 120225724 [EEF1A], 120226938 [EEF1A], 120231712 [EEF1A], 120232982 [EEF1A], 120235977 [EEF1A], 120246653 [EEF1A]) -> PTPN6
PTPN6 -| MAPK1/MAPK3; JAK1/JAK2 (dephosphorylation)
MAPK1/MAPK3 -> ELK1; JUN (phosphorylation)
ELK1 => FOS
JAK1/JAK2 -> STAT1 (phosphorylation)
STAT1 => NOS2; IL12A/IL12B; 120238142 [MHC2] group (120238142 [MHC2], 120238167 [MHC2], 120238168 [MHC2], 120238173 [MHC2], 120238174 [MHC2], 120238191 [MHC2], 120238197 [MHC2], 120238202 [MHC2], 120238203 [MHC2], 120238214 [MHC2], 120238217 [MHC2])
N-Acylsphingosine -| PRKCB
N-Acylsphingosine -| MAPK1/MAPK3 (indirect effect)
PRKCB -> the complex of NCF2 + NCF4 + NCF1
PRKCB -> MAPK1/MAPK3 (phosphorylation)
the complex of NCF2 + NCF4 + NCF1 -+- the complex of CYBB + 120228254 [CYBA]
IFNG --- the complex of IFNGR1 + IFNGR2
the complex of IFNGR1 + IFNGR2 --- JAK1/JAK2
the complex of IFNGR1 + IFNGR2 => MARCKSL1 (indirect effect)

Genes
NFKB1 (120222817): nuclear factor NF-kappa-B p105 subunit isoform X1 [K02580]
NFKBIB (120244615): NF-kappa-B inhibitor beta [K02581]
TNF (120221913): tumor necrosis factor [K03156]
TRAF6 (120232555): TNF receptor-associated factor 6 [K03175; EC 2.3.2.27]
120223823: elongation factor 1-alpha 1-like [K03231]
120224141: elongation factor 1-alpha, oocyte form-like [K03231]
120225724: elongation factor 1-alpha 1-like [K03231]
120226938: elongation factor 1-alpha 1-like [K03231]
120231712: elongation factor 1-alpha, somatic form-like [K03231]
120232982: elongation factor 1-alpha 1 [K03231]
EEF1A2 (120234908): elongation factor 1-alpha 2 [K03231]
120235977: elongation factor 1-alpha 1-like [K03231]
EEF1A1 (120242932): elongation factor 1-alpha 1 [K03231]
120246653: elongation factor 1-alpha 1-like [K03231]
120223290: LOW QUALITY PROTEIN: complement C3-like [K03990]
120223291: LOW QUALITY PROTEIN: complement C3-like [K03990]
120226861: complement C3-like [K03990]
120230486: complement receptor type 1-like [K04011]
MAPK1 (120238830): mitogen-activated protein kinase 1 isoform X1 [K04371; EC 2.7.11.24]
MAPK3 (120242212): mitogen-activated protein kinase 3 isoform X1 [K04371; EC 2.7.11.24]
ELK1 (120219889): ETS domain-containing protein Elk-1 [K04375]
FOS (120231952): proto-oncogene c-Fos [K04379]
IL1A (120231610): interleukin-1 alpha [K04383]
TAB1 (120233644): TGF-beta-activated kinase 1 and MAP3K7-binding protein 1 [K04403]
TAB2 (120237570): TGF-beta-activated kinase 1 and MAP3K7-binding protein 2 [K04404]
MAP3K7 (120231881): mitogen-activated protein kinase kinase kinase 7 isoform X1 [K04427; EC 2.7.11.25]
MAPK14 (120233796): mitogen-activated protein kinase 14 isoform X1 [K04441; EC 2.7.11.24]
MAPK13 (120233829): mitogen-activated protein kinase 13 [K04441; EC 2.7.11.24]
MAPK12 (120234701): mitogen-activated protein kinase 12 [K04441; EC 2.7.11.24]
MAPK11 (120235253): mitogen-activated protein kinase 11 [K04441; EC 2.7.11.24]
JAK2 (120230974): tyrosine-protein kinase JAK2 isoform X1 [K04447; EC 2.7.10.2]
JUN (120236252): transcription factor AP-1 [K04448]
IL1B (120231517): interleukin-1 beta [K04519]
IFNG (120240808): interferon gamma [K04687]
MYD88 (120235110): myeloid differentiation primary response protein MyD88 [K04729]
IRAK1 (120221716): interleukin-1 receptor-associated kinase 1 isoform X1 [K04730; EC 2.7.11.1]
IRAK4 (120246010): interleukin-1 receptor-associated kinase 4 isoform X1 [K04733; EC 2.7.11.1]
NFKBIA (120248609): NF-kappa-B inhibitor alpha [K04734]
RELA (120240185): transcription factor p65 [K04735]
IFNGR1 (120239366): interferon gamma receptor 1 [K05132]
IFNGR2 (120229426): interferon gamma receptor 2 [K05133]
IL12A (120238298): interleukin-12 subunit alpha [K05406]
IL12B (120240593): interleukin-12 subunit beta [K05425]
IL4 (120223325): interleukin-4 [K05430]
IL10 (120245581): interleukin-10 [K05443]
PTPN6 (120220450): tyrosine-protein phosphatase non-receptor type 6 [K05697; EC 3.1.3.48]
ITGB1 (120222633): integrin beta-1 [K05719]
ITGAM (120242238): integrin alpha-M [K06461]
FCGR3A (120241040): low affinity immunoglobulin gamma Fc region receptor III-A isoform X1 [K06463]
ITGB2 (120248676): LOW QUALITY PROTEIN: integrin beta-2 [K06464]
ITGA4 (120236690): integrin alpha-4 [K06483]
FCGR1A (120241244): high affinity immunoglobulin gamma Fc receptor I [K06498]
120238142: HLA class II histocompatibility antigen, DO beta chain isoform X1 [K06752]
120238167: DLA class II histocompatibility antigen, DR-1 beta chain-like [K06752]
120238168: DLA class II histocompatibility antigen, DR-1 beta chain-like [K06752]
120238173: HLA class II histocompatibility antigen, DP beta 1 chain [K06752]
120238174: LOW QUALITY PROTEIN: HLA class II histocompatibility antigen, DR alpha chain-like [K06752]
120238191: LOW QUALITY PROTEIN: HLA class II histocompatibility antigen, DQ alpha 2 chain-like [K06752]
120238197: HLA class II histocompatibility antigen, DO alpha chain [K06752]
120238202: HLA class II histocompatibility antigen, DM beta chain [K06752]
120238203: HLA class II histocompatibility antigen, DM alpha chain [K06752]
120238214: HLA class II histocompatibility antigen, DR alpha chain [K06752]
120238217: SLA class II histocompatibility antigen, DQ haplotype C beta chain [K06752]
120228254: cytochrome b-245, alpha polypeptide [K08009]
NCF2 (120245835): neutrophil cytosolic factor 2 [K08010]
NCF1 (120247351): neutrophil cytosolic factor 1 [K08011]
NCF4 (120241185): neutrophil cytosolic factor 4 [K08012]
TLR2 (120233209): toll-like receptor 2 isoform X1 [K10159]
TLR4 (120240966): toll-like receptor 4 [K10160]
JAK1 (120232606): tyrosine-protein kinase JAK1 [K11217; EC 2.7.10.2]
STAT1 (120233455): signal transducer and activator of transcription 1-alpha/beta [K11220]
PTGS2 (120248734): prostaglandin G/H synthase 2 [K11987; EC 1.14.99.1]
NOS2 (120246360): nitric oxide synthase, inducible isoform X1 [K13241; EC 1.14.13.39]
TGFB1 (120243258): transforming growth factor beta-1 proprotein isoform X1 [K13375]
TGFB2 (120221741): transforming growth factor beta-2 proprotein isoform X1 [K13376]
TGFB3 (120231992): transforming growth factor beta-3 proprotein isoform X1 [K13377]
MARCKSL1 (120231461): MARCKS-related protein [K13536]
PRKCB (120233260): protein kinase C beta type isoform X1 [K19662; EC 2.7.11.13]
CYBB (120247804): NADPH oxidase 2 [K21421; EC 1.-.-.-]

This pathway is Leishmaniasis - Hyaena hyaena (striped hyena).
KEGG pathway hhv05140
Class: Human Diseases > Infectious disease: parasitic
